Pathway: Endocytosis - Talaromyces rugulosus
KEGG pathway trg04144
Organism: Talaromyces rugulosus (Eukaryotes > Fungi > Ascomycetes > Eurotiomycetes)
Genes are placed on KEGG's reference pathway by orthology. The organism may not use every step.
Class: Cellular Processes > Transport and catabolism

[Interactions and regulation (reference wiring, genes placed by orthology)]
TRUGW13939_07223 [VPS45] binds TRUGW13939_04093 [RBSN].
TRUGW13939_02803 [CHMP5] binds TRUGW13939_03621 [VPS4].
TRUGW13939_05001 [CHMP7] binds TRUGW13939_03298 [CHMP4A_B].
TRUGW13939_03298 [CHMP4A_B] binds TRUGW13939_03445 [PDCD6IP].
TRUGW13939_07303 [CHMP1] binds TRUGW13939_03621 [VPS4].

[Genes]
TRUGW13939_04299: uncharacterized protein [K07941]
TRUGW13939_11224: uncharacterized protein [K00889; EC 2.7.1.68]
TRUGW13939_11596: uncharacterized protein [K01115; EC 3.1.4.4]
TRUGW13939_04987: uncharacterized protein [K01115; EC 3.1.4.4]
TRUGW13939_06974: uncharacterized protein [K01115; EC 3.1.4.4]
TRUGW13939_09854: uncharacterized protein [K04646]
TRUGW13939_01980: uncharacterized protein [K11824]
TRUGW13939_07835: uncharacterized protein [K11825]
TRUGW13939_08929: uncharacterized protein [K11827]
TRUGW13939_04061: uncharacterized protein [K12562]
TRUGW13939_10036: uncharacterized protein [K12471]
TRUGW13939_10534: uncharacterized protein [K12471]
TRUGW13939_07875: uncharacterized protein [K12472]
TRUGW13939_09060: uncharacterized protein [K19366]
TRUGW13939_03229: uncharacterized protein [K10591; EC 2.3.2.26]
TRUGW13939_04121: uncharacterized protein [K23612]
TRUGW13939_09410: uncharacterized protein [K17260]
TRUGW13939_05621: uncharacterized protein [K18584]
TRUGW13939_09790: uncharacterized protein [K05757]
TRUGW13939_00319: uncharacterized protein [K05758]
TRUGW13939_02618: uncharacterized protein [K05756]
TRUGW13939_03821: uncharacterized protein [K05754]
TRUGW13939_01067: uncharacterized protein [K03283]
TRUGW13939_11471: uncharacterized protein [K03283]
TRUGW13939_00354: uncharacterized protein [K10365]
TRUGW13939_03230: uncharacterized protein [K18467]
TRUGW13939_02906: uncharacterized protein [K18466]
TRUGW13939_04371: uncharacterized protein [K18468]
TRUGW13939_11073: uncharacterized protein [K17918]
TRUGW13939_05855: uncharacterized protein [K11839; EC 3.4.19.12]
TRUGW13939_04503: uncharacterized protein [K11866; EC 3.4.19.12]
TRUGW13939_05694: uncharacterized protein [K07897; EC 3.6.5.2]
TRUGW13939_05856: uncharacterized protein [K12182]
TRUGW13939_04050: uncharacterized protein [K12183]
TRUGW13939_01688: uncharacterized protein [K12188]
TRUGW13939_01955: uncharacterized protein [K12190]
TRUGW13939_02929: uncharacterized protein [K12189]
TRUGW13939_03256: uncharacterized protein [K12195]
TRUGW13939_03298: uncharacterized protein [K12194]
TRUGW13939_05081: uncharacterized protein [K12193]
TRUGW13939_05001: uncharacterized protein [K15053]
TRUGW13939_03621: uncharacterized protein [K12196]
TRUGW13939_07303: uncharacterized protein [K12197]
TRUGW13939_02803: uncharacterized protein [K12198]
TRUGW13939_03445: uncharacterized protein [K12200]
TRUGW13939_02682: uncharacterized protein [K17917]
TRUGW13939_03357: uncharacterized protein [K04513]
TRUGW13939_05117: uncharacterized protein [K04513]
TRUGW13939_09917: uncharacterized protein [K07889]
TRUGW13939_03825: uncharacterized protein [K07889]
TRUGW13939_04093: uncharacterized protein [K12481]
TRUGW13939_07223: uncharacterized protein [K12479]
TRUGW13939_02658: uncharacterized protein [K17919]
TRUGW13939_09559: uncharacterized protein [K07904]
TRUGW13939_11697: uncharacterized protein [K10396; EC 5.6.1.3]
TRUGW13939_09655: uncharacterized protein [K12488]
TRUGW13939_08130: uncharacterized protein [K12492]
TRUGW13939_01885: uncharacterized protein [K12493]
TRUGW13939_06972: uncharacterized protein [K18442]
TRUGW13939_05658: uncharacterized protein [K18443]
TRUGW13939_02999: uncharacterized protein [K07937]
